Isoleucine, leucine, valine biosynthesis in Candidatus Nitrotoga arctica 6680

Genome GCF_918378365.1 (Betaproteobacteria); 10 of 11 orthologous groups present.

- IlvA, Threonine deaminase (COG1171; EC 4.3.1.19): MKZ32_RS00990 (WP_239795557.1, 502 aa)
  L-threonine = 2-oxobutanoate + NH4(+)
- IlvB, Acetolactate synthase large subunit (COG0028; EC 2.2.1.6): MKZ32_RS13750 (WP_239797791.1, 568 aa), MKZ32_RS14470 (WP_239797910.1, 349 aa), MKZ32_RS14475 (WP_239797911.1, 222 aa)
  2 pyruvate + H(+) = (2S)-2-acetolactate + CO2
- IlvH, Acetolactate synthase small subunit (COG0440; EC 2.2.1.6): MKZ32_RS13745 (WP_239797790.1, 163 aa)
  2 pyruvate + H(+) = (2S)-2-acetolactate + CO2
- IlvC, Ketol-acid reductoisomerase (COG0059; EC 1.1.1.86): MKZ32_RS13740 (WP_239797789.1, 338 aa)
  (1) (2R)-2,3-dihydroxy-3-methylbutanoate + NADP(+) = (2S)-2-acetolactate + NADPH + H(+). (2) (2R,3R)-2,3-dihydroxy-3-methylpentanoate + NADP(+) = (S)-2-ethyl-2-hydroxy-3-oxobutanoate + NADPH + H(+)
- IlvD, Dihydroxyacid dehydratase (COG0129; EC 4.2.1.9): MKZ32_RS09295 (WP_239797014.1, 558 aa)
  (2R)-2,3-dihydroxy-3-methylbutanoate = 3-methyl-2-oxobutanoate + H2O
- LeuA, Isopropylmalate synthase (COG0119; EC 2.3.3.13): MKZ32_RS02515 (WP_239795823.1, 511 aa)
  3-methyl-2-oxobutanoate + acetyl-CoA + H2O = (2S)-2-isopropylmalate + CoA + H(+)
- LeuC, 3-isopropylmalate dehydratase large subunit (COG0065; EC 4.2.1.33): MKZ32_RS03255 (WP_239795951.1, 467 aa)
  (2R,3S)-3-isopropylmalate = (2S)-2-isopropylmalate
- LeuD, 3-isopropylmalate dehydratase small subunit (COG0066; EC 4.2.1.33): MKZ32_RS03265 (WP_239795953.1, 212 aa)
  (2R,3S)-3-isopropylmalate = (2S)-2-isopropylmalate
- IlvE, Branched-chain amino acid aminotransferase (COG0115; EC 2.6.1.42): MKZ32_RS04540 (WP_239796169.1, 306 aa), MKZ32_RS11175 (WP_239797337.1, 285 aa), MKZ32_RS13715 (WP_239797784.1, 277 aa)
  L-leucine + 2-oxoglutarate = 4-methyl-2-oxopentanoate + L-glutamate
- AspB, Alanine aminotransferase (COG0436; EC 2.6.1.2): MKZ32_RS01840 (WP_239798075.1, 409 aa), MKZ32_RS07740 (WP_239796757.1, 396 aa), MKZ32_RS09000 (WP_239796967.1, 397 aa)
  L-alanine + 2-oxoglutarate = pyruvate + L-glutamate
Not found in this genome: TyrB (COG1448)
